# glysoja_003926 targets (part 1 of 5)

Organism: Glycine soja
Source: PlantRegMap
Method: promoter scan with the factor's binding motif, no further support

Genes with the motif in their promoter (8249):
glysoja_000005, glysoja_000016, glysoja_000019, glysoja_000028, glysoja_000029, glysoja_000031, glysoja_000033, glysoja_000041, glysoja_000056, glysoja_000067, glysoja_000079, glysoja_000085, glysoja_000091, glysoja_000093, glysoja_000108, glysoja_000116, glysoja_000126, glysoja_000138, glysoja_000140, glysoja_000144, glysoja_000151, glysoja_000152, glysoja_000159, glysoja_000160, glysoja_000180,
glysoja_000182, glysoja_000193, glysoja_000208, glysoja_000219, glysoja_000221, glysoja_000224, glysoja_000226, glysoja_000227, glysoja_000233, glysoja_000240, glysoja_000245, glysoja_000255, glysoja_000259, glysoja_000285, glysoja_000288, glysoja_000298, glysoja_000299, glysoja_000303, glysoja_000305, glysoja_000318, glysoja_000327, glysoja_000338, glysoja_000344, glysoja_000352, glysoja_000355,
glysoja_000363, glysoja_000365, glysoja_000366, glysoja_000370, glysoja_000386, glysoja_000388, glysoja_000399, glysoja_000407, glysoja_000416, glysoja_000418, glysoja_000419, glysoja_000445, glysoja_000448, glysoja_000450, glysoja_000451, glysoja_000462, glysoja_000465, glysoja_000471, glysoja_000483, glysoja_000490, glysoja_000493, glysoja_000497, glysoja_000503, glysoja_000516, glysoja_000518,
glysoja_000522, glysoja_000523, glysoja_000542, glysoja_000545, glysoja_000556, glysoja_000562, glysoja_000608, glysoja_000611, glysoja_000622, glysoja_000638, glysoja_000644, glysoja_000646, glysoja_000650, glysoja_000661, glysoja_000666, glysoja_000676, glysoja_000679, glysoja_000680, glysoja_000685, glysoja_000693, glysoja_000694, glysoja_000695, glysoja_000720, glysoja_000730, glysoja_000749,
glysoja_000750, glysoja_000761, glysoja_000764, glysoja_000792, glysoja_000799, glysoja_000803, glysoja_000806, glysoja_000807, glysoja_000813, glysoja_000825, glysoja_000827, glysoja_000831, glysoja_000834, glysoja_000836, glysoja_000842, glysoja_000844, glysoja_000845, glysoja_000846, glysoja_000848, glysoja_000851, glysoja_000855, glysoja_000858, glysoja_000867, glysoja_000875, glysoja_000877,
glysoja_000878, glysoja_000880, glysoja_000882, glysoja_000910, glysoja_000911, glysoja_000915, glysoja_000925, glysoja_000927, glysoja_000929, glysoja_000938, glysoja_000959, glysoja_000979, glysoja_000991, glysoja_000994, glysoja_001006, glysoja_001027, glysoja_001037, glysoja_001040, glysoja_001048, glysoja_001056, glysoja_001059, glysoja_001077, glysoja_001078, glysoja_001079, glysoja_001081,
glysoja_001083, glysoja_001089, glysoja_001090, glysoja_001097, glysoja_001109, glysoja_001111, glysoja_001114, glysoja_001115, glysoja_001120, glysoja_001129, glysoja_001147, glysoja_001148, glysoja_001158, glysoja_001165, glysoja_001174, glysoja_001179, glysoja_001190, glysoja_001197, glysoja_001201, glysoja_001205, glysoja_001215, glysoja_001219, glysoja_001224, glysoja_001232, glysoja_001234,
glysoja_001246, glysoja_001250, glysoja_001256, glysoja_001257, glysoja_001262, glysoja_001266, glysoja_001269, glysoja_001272, glysoja_001289, glysoja_001293, glysoja_001300, glysoja_001305, glysoja_001310, glysoja_001319, glysoja_001320, glysoja_001326, glysoja_001345, glysoja_001352, glysoja_001370, glysoja_001371, glysoja_001373, glysoja_001379, glysoja_001382, glysoja_001389, glysoja_001390,
glysoja_001392, glysoja_001398, glysoja_001401, glysoja_001410, glysoja_001411, glysoja_001430, glysoja_001431, glysoja_001435, glysoja_001445, glysoja_001449, glysoja_001452, glysoja_001459, glysoja_001460, glysoja_001462, glysoja_001466, glysoja_001471, glysoja_001474, glysoja_001483, glysoja_001495, glysoja_001501, glysoja_001502, glysoja_001503, glysoja_001504, glysoja_001505, glysoja_001511,
glysoja_001517, glysoja_001525, glysoja_001526, glysoja_001537, glysoja_001553, glysoja_001560, glysoja_001561, glysoja_001563, glysoja_001564, glysoja_001565, glysoja_001567, glysoja_001568, glysoja_001576, glysoja_001579, glysoja_001580, glysoja_001589, glysoja_001613, glysoja_001615, glysoja_001620, glysoja_001621, glysoja_001622, glysoja_001629, glysoja_001630, glysoja_001654, glysoja_001659,
glysoja_001668, glysoja_001670, glysoja_001672, glysoja_001673, glysoja_001678, glysoja_001685, glysoja_001706, glysoja_001708, glysoja_001718, glysoja_001719, glysoja_001723, glysoja_001729, glysoja_001737, glysoja_001741, glysoja_001772, glysoja_001792, glysoja_001801, glysoja_001814, glysoja_001819, glysoja_001837, glysoja_001839, glysoja_001845, glysoja_001849, glysoja_001853, glysoja_001866,
glysoja_001875, glysoja_001879, glysoja_001891, glysoja_001893, glysoja_001897, glysoja_001909, glysoja_001917, glysoja_001919, glysoja_001941, glysoja_001947, glysoja_001950, glysoja_001952, glysoja_001957, glysoja_001959, glysoja_001961, glysoja_001967, glysoja_001976, glysoja_001984, glysoja_001990, glysoja_002007, glysoja_002015, glysoja_002018, glysoja_002033, glysoja_002051, glysoja_002052,
glysoja_002059, glysoja_002063, glysoja_002069, glysoja_002072, glysoja_002073, glysoja_002076, glysoja_002079, glysoja_002095, glysoja_002102, glysoja_002115, glysoja_002135, glysoja_002136, glysoja_002138, glysoja_002148, glysoja_002151, glysoja_002164, glysoja_002175, glysoja_002177, glysoja_002179, glysoja_002180, glysoja_002194, glysoja_002195, glysoja_002205, glysoja_002207, glysoja_002208,
glysoja_002216, glysoja_002230, glysoja_002241, glysoja_002242, glysoja_002250, glysoja_002251, glysoja_002256, glysoja_002259, glysoja_002260, glysoja_002267, glysoja_002268, glysoja_002270, glysoja_002285, glysoja_002294, glysoja_002295, glysoja_002299, glysoja_002304, glysoja_002326, glysoja_002333, glysoja_002336, glysoja_002342, glysoja_002358, glysoja_002362, glysoja_002367, glysoja_002368,
glysoja_002371, glysoja_002373, glysoja_002391, glysoja_002393, glysoja_002394, glysoja_002395, glysoja_002397, glysoja_002400, glysoja_002406, glysoja_002408, glysoja_002410, glysoja_002421, glysoja_002425, glysoja_002434, glysoja_002444, glysoja_002445, glysoja_002459, glysoja_002460, glysoja_002462, glysoja_002465, glysoja_002486, glysoja_002487, glysoja_002492, glysoja_002494, glysoja_002496,
glysoja_002505, glysoja_002514, glysoja_002523, glysoja_002539, glysoja_002543, glysoja_002553, glysoja_002554, glysoja_002559, glysoja_002575, glysoja_002577, glysoja_002585, glysoja_002593, glysoja_002603, glysoja_002607, glysoja_002630, glysoja_002636, glysoja_002646, glysoja_002647, glysoja_002649, glysoja_002652, glysoja_002657, glysoja_002660, glysoja_002666, glysoja_002671, glysoja_002674,
glysoja_002676, glysoja_002692, glysoja_002694, glysoja_002711, glysoja_002720, glysoja_002721, glysoja_002737, glysoja_002756, glysoja_002758, glysoja_002772, glysoja_002776, glysoja_002780, glysoja_002781, glysoja_002782, glysoja_002788, glysoja_002797, glysoja_002799, glysoja_002804, glysoja_002816, glysoja_002817, glysoja_002820, glysoja_002824, glysoja_002831, glysoja_002837, glysoja_002848,
glysoja_002854, glysoja_002855, glysoja_002856, glysoja_002865, glysoja_002877, glysoja_002888, glysoja_002889, glysoja_002894, glysoja_002901, glysoja_002902, glysoja_002907, glysoja_002922, glysoja_002935, glysoja_002938, glysoja_002945, glysoja_002947, glysoja_002964, glysoja_002968, glysoja_002982, glysoja_003000, glysoja_003002, glysoja_003005, glysoja_003007, glysoja_003021, glysoja_003022,
glysoja_003025, glysoja_003026, glysoja_003028, glysoja_003029, glysoja_003045, glysoja_003052, glysoja_003053, glysoja_003075, glysoja_003110, glysoja_003119, glysoja_003123, glysoja_003125, glysoja_003130, glysoja_003141, glysoja_003146, glysoja_003153, glysoja_003154, glysoja_003164, glysoja_003169, glysoja_003170, glysoja_003175, glysoja_003177, glysoja_003180, glysoja_003189, glysoja_003190,
glysoja_003194, glysoja_003195, glysoja_003197, glysoja_003211, glysoja_003224, glysoja_003228, glysoja_003231, glysoja_003232, glysoja_003236, glysoja_003240, glysoja_003249, glysoja_003253, glysoja_003257, glysoja_003265, glysoja_003276, glysoja_003280, glysoja_003283, glysoja_003288, glysoja_003303, glysoja_003308, glysoja_003318, glysoja_003329, glysoja_003333, glysoja_003339, glysoja_003342,
glysoja_003347, glysoja_003348, glysoja_003353, glysoja_003354, glysoja_003356, glysoja_003363, glysoja_003368, glysoja_003376, glysoja_003382, glysoja_003402, glysoja_003410, glysoja_003411, glysoja_003427, glysoja_003436, glysoja_003440, glysoja_003445, glysoja_003463, glysoja_003468, glysoja_003469, glysoja_003470, glysoja_003473, glysoja_003484, glysoja_003488, glysoja_003489, glysoja_003492,
glysoja_003495, glysoja_003500, glysoja_003501, glysoja_003502, glysoja_003508, glysoja_003510, glysoja_003514, glysoja_003521, glysoja_003530, glysoja_003539, glysoja_003548, glysoja_003563, glysoja_003565, glysoja_003577, glysoja_003585, glysoja_003590, glysoja_003595, glysoja_003597, glysoja_003608, glysoja_003620, glysoja_003621, glysoja_003626, glysoja_003641, glysoja_003673, glysoja_003675,
glysoja_003676, glysoja_003677, glysoja_003691, glysoja_003711, glysoja_003713, glysoja_003731, glysoja_003732, glysoja_003745, glysoja_003750, glysoja_003754, glysoja_003760, glysoja_003764, glysoja_003768, glysoja_003783, glysoja_003787, glysoja_003790, glysoja_003791, glysoja_003792, glysoja_003816, glysoja_003817, glysoja_003818, glysoja_003819, glysoja_003820, glysoja_003821, glysoja_003822,
glysoja_003823, glysoja_003825, glysoja_003832, glysoja_003837, glysoja_003840, glysoja_003843, glysoja_003844, glysoja_003848, glysoja_003850, glysoja_003854, glysoja_003865, glysoja_003867, glysoja_003869, glysoja_003877, glysoja_003881, glysoja_003888, glysoja_003902, glysoja_003909, glysoja_003911, glysoja_003916, glysoja_003924, glysoja_003940, glysoja_003941, glysoja_003945, glysoja_003946,
glysoja_003948, glysoja_003951, glysoja_003955, glysoja_003996, glysoja_004004, glysoja_004008, glysoja_004009, glysoja_004011, glysoja_004012, glysoja_004013, glysoja_004018, glysoja_004022, glysoja_004024, glysoja_004025, glysoja_004029, glysoja_004030, glysoja_004032, glysoja_004039, glysoja_004042, glysoja_004046, glysoja_004053, glysoja_004065, glysoja_004084, glysoja_004093, glysoja_004094,
glysoja_004101, glysoja_004109, glysoja_004112, glysoja_004116, glysoja_004117, glysoja_004132, glysoja_004156, glysoja_004157, glysoja_004162, glysoja_004175, glysoja_004176, glysoja_004180, glysoja_004181, glysoja_004183, glysoja_004185, glysoja_004187, glysoja_004193, glysoja_004194, glysoja_004198, glysoja_004229, glysoja_004235, glysoja_004238, glysoja_004240, glysoja_004241, glysoja_004243,
glysoja_004248, glysoja_004255, glysoja_004260, glysoja_004261, glysoja_004273, glysoja_004280, glysoja_004285, glysoja_004286, glysoja_004295, glysoja_004298, glysoja_004322, glysoja_004329, glysoja_004347, glysoja_004362, glysoja_004367, glysoja_004374, glysoja_004376, glysoja_004377, glysoja_004383, glysoja_004388, glysoja_004392, glysoja_004396, glysoja_004399, glysoja_004401, glysoja_004405,
glysoja_004410, glysoja_004412, glysoja_004421, glysoja_004430, glysoja_004434, glysoja_004440, glysoja_004442, glysoja_004453, glysoja_004454, glysoja_004455, glysoja_004473, glysoja_004475, glysoja_004481, glysoja_004485, glysoja_004497, glysoja_004504, glysoja_004505, glysoja_004508, glysoja_004518, glysoja_004521, glysoja_004522, glysoja_004525, glysoja_004529, glysoja_004533, glysoja_004538,
glysoja_004544, glysoja_004545, glysoja_004553, glysoja_004555, glysoja_004567, glysoja_004571, glysoja_004575, glysoja_004582, glysoja_004593, glysoja_004594, glysoja_004602, glysoja_004603, glysoja_004605, glysoja_004606, glysoja_004611, glysoja_004612, glysoja_004615, glysoja_004616, glysoja_004621, glysoja_004629, glysoja_004635, glysoja_004642, glysoja_004643, glysoja_004648, glysoja_004657,
glysoja_004665, glysoja_004666, glysoja_004675, glysoja_004677, glysoja_004679, glysoja_004682, glysoja_004691, glysoja_004700, glysoja_004706, glysoja_004711, glysoja_004712, glysoja_004723, glysoja_004740, glysoja_004742, glysoja_004749, glysoja_004755, glysoja_004769, glysoja_004774, glysoja_004784, glysoja_004812, glysoja_004819, glysoja_004821, glysoja_004823, glysoja_004829, glysoja_004844,
glysoja_004852, glysoja_004853, glysoja_004858, glysoja_004866, glysoja_004881, glysoja_004894, glysoja_004900, glysoja_004901, glysoja_004903, glysoja_004904, glysoja_004911, glysoja_004917, glysoja_004924, glysoja_004928, glysoja_004929, glysoja_004931, glysoja_004935, glysoja_004937, glysoja_004940, glysoja_004941, glysoja_004950, glysoja_004952, glysoja_004958, glysoja_004975, glysoja_004984,
glysoja_004986, glysoja_004987, glysoja_004995, glysoja_004999, glysoja_005005, glysoja_005024, glysoja_005035, glysoja_005040, glysoja_005042, glysoja_005045, glysoja_005049, glysoja_005050, glysoja_005052, glysoja_005060, glysoja_005075, glysoja_005077, glysoja_005086, glysoja_005105, glysoja_005118, glysoja_005133, glysoja_005135, glysoja_005136, glysoja_005139, glysoja_005146, glysoja_005148,
glysoja_005154, glysoja_005162, glysoja_005172, glysoja_005173, glysoja_005188, glysoja_005190, glysoja_005192, glysoja_005195, glysoja_005197, glysoja_005198, glysoja_005201, glysoja_005207, glysoja_005211, glysoja_005212, glysoja_005213, glysoja_005228, glysoja_005235, glysoja_005238, glysoja_005248, glysoja_005273, glysoja_005280, glysoja_005284, glysoja_005286, glysoja_005287, glysoja_005293,
glysoja_005300, glysoja_005301, glysoja_005303, glysoja_005308, glysoja_005317, glysoja_005327, glysoja_005330, glysoja_005338, glysoja_005341, glysoja_005358, glysoja_005366, glysoja_005382, glysoja_005385, glysoja_005400, glysoja_005401, glysoja_005414, glysoja_005415, glysoja_005416, glysoja_005423, glysoja_005432, glysoja_005433, glysoja_005446, glysoja_005456, glysoja_005460, glysoja_005462,
glysoja_005465, glysoja_005474, glysoja_005479, glysoja_005480, glysoja_005482, glysoja_005486, glysoja_005489, glysoja_005491, glysoja_005493, glysoja_005496, glysoja_005498, glysoja_005502, glysoja_005507, glysoja_005511, glysoja_005513, glysoja_005522, glysoja_005530, glysoja_005532, glysoja_005539, glysoja_005543, glysoja_005546, glysoja_005547, glysoja_005554, glysoja_005555, glysoja_005558,
glysoja_005569, glysoja_005576, glysoja_005580, glysoja_005597, glysoja_005613, glysoja_005621, glysoja_005636, glysoja_005638, glysoja_005654, glysoja_005659, glysoja_005661, glysoja_005665, glysoja_005666, glysoja_005667, glysoja_005671, glysoja_005674, glysoja_005683, glysoja_005685, glysoja_005686, glysoja_005690, glysoja_005691, glysoja_005707, glysoja_005712, glysoja_005720, glysoja_005722,
glysoja_005731, glysoja_005733, glysoja_005738, glysoja_005745, glysoja_005769, glysoja_005774, glysoja_005784, glysoja_005787, glysoja_005794, glysoja_005802, glysoja_005805, glysoja_005827, glysoja_005829, glysoja_005840, glysoja_005847, glysoja_005855, glysoja_005859, glysoja_005864, glysoja_005875, glysoja_005886, glysoja_005888, glysoja_005897, glysoja_005900, glysoja_005903, glysoja_005918,
glysoja_005919, glysoja_005921, glysoja_005923, glysoja_005927, glysoja_005931, glysoja_005933, glysoja_005937, glysoja_005953, glysoja_005955, glysoja_005957, glysoja_005963, glysoja_005965, glysoja_005971, glysoja_005972, glysoja_005985, glysoja_005986, glysoja_005995, glysoja_006001, glysoja_006007, glysoja_006014, glysoja_006016, glysoja_006019, glysoja_006036, glysoja_006044, glysoja_006050,
glysoja_006051, glysoja_006054, glysoja_006056, glysoja_006066, glysoja_006069, glysoja_006074, glysoja_006075, glysoja_006077, glysoja_006078, glysoja_006085, glysoja_006086, glysoja_006087, glysoja_006092, glysoja_006093, glysoja_006100, glysoja_006105, glysoja_006106, glysoja_006107, glysoja_006111, glysoja_006112, glysoja_006117, glysoja_006129, glysoja_006134, glysoja_006139, glysoja_006142,
glysoja_006147, glysoja_006150, glysoja_006156, glysoja_006171, glysoja_006174, glysoja_006175, glysoja_006176, glysoja_006178, glysoja_006179, glysoja_006194, glysoja_006195, glysoja_006196, glysoja_006200, glysoja_006202, glysoja_006204, glysoja_006205, glysoja_006235, glysoja_006236, glysoja_006238, glysoja_006239, glysoja_006248, glysoja_006266, glysoja_006273, glysoja_006278, glysoja_006282,
glysoja_006288, glysoja_006289, glysoja_006295, glysoja_006298, glysoja_006310, glysoja_006312, glysoja_006314, glysoja_006330, glysoja_006337, glysoja_006339, glysoja_006344, glysoja_006362, glysoja_006375, glysoja_006382, glysoja_006392, glysoja_006393, glysoja_006396, glysoja_006401, glysoja_006410, glysoja_006411, glysoja_006412, glysoja_006413, glysoja_006439, glysoja_006454, glysoja_006456,
glysoja_006459, glysoja_006461, glysoja_006467, glysoja_006472, glysoja_006473, glysoja_006474, glysoja_006475, glysoja_006478, glysoja_006485, glysoja_006494, glysoja_006499, glysoja_006500, glysoja_006509, glysoja_006533, glysoja_006551, glysoja_006553, glysoja_006560, glysoja_006563, glysoja_006583, glysoja_006585, glysoja_006588, glysoja_006597, glysoja_006598, glysoja_006614, glysoja_006621,
glysoja_006624, glysoja_006628, glysoja_006634, glysoja_006638, glysoja_006645, glysoja_006648, glysoja_006649, glysoja_006653, glysoja_006670, glysoja_006687, glysoja_006688, glysoja_006692, glysoja_006706, glysoja_006711, glysoja_006714, glysoja_006718, glysoja_006726, glysoja_006736, glysoja_006740, glysoja_006744, glysoja_006774, glysoja_006783, glysoja_006795, glysoja_006799, glysoja_006807,
glysoja_006808, glysoja_006811, glysoja_006814, glysoja_006815, glysoja_006829, glysoja_006830, glysoja_006834, glysoja_006835, glysoja_006852, glysoja_006856, glysoja_006861, glysoja_006868, glysoja_006870, glysoja_006871, glysoja_006881, glysoja_006887, glysoja_006894, glysoja_006917, glysoja_006923, glysoja_006924, glysoja_006927, glysoja_006931, glysoja_006933, glysoja_006948, glysoja_006952,
glysoja_006958, glysoja_006972, glysoja_006982, glysoja_006985, glysoja_006986, glysoja_007004, glysoja_007007, glysoja_007013, glysoja_007014, glysoja_007026, glysoja_007031, glysoja_007036, glysoja_007043, glysoja_007051, glysoja_007063, glysoja_007069, glysoja_007070, glysoja_007072, glysoja_007078, glysoja_007081, glysoja_007095, glysoja_007098, glysoja_007101, glysoja_007103, glysoja_007105,
glysoja_007110, glysoja_007120, glysoja_007122, glysoja_007135, glysoja_007138, glysoja_007139, glysoja_007143, glysoja_007146, glysoja_007160, glysoja_007166, glysoja_007169, glysoja_007179, glysoja_007186, glysoja_007192, glysoja_007202, glysoja_007204, glysoja_007206, glysoja_007212, glysoja_007238, glysoja_007239, glysoja_007242, glysoja_007243, glysoja_007246, glysoja_007255, glysoja_007260,
glysoja_007269, glysoja_007276, glysoja_007277, glysoja_007281, glysoja_007290, glysoja_007291, glysoja_007297, glysoja_007299, glysoja_007304, glysoja_007305, glysoja_007314, glysoja_007315, glysoja_007317, glysoja_007318, glysoja_007319, glysoja_007331, glysoja_007334, glysoja_007335, glysoja_007340, glysoja_007356, glysoja_007365, glysoja_007367, glysoja_007369, glysoja_007370, glysoja_007383,
glysoja_007385, glysoja_007387, glysoja_007390, glysoja_007391, glysoja_007395, glysoja_007399, glysoja_007401, glysoja_007418, glysoja_007421, glysoja_007431, glysoja_007439, glysoja_007446, glysoja_007451, glysoja_007458, glysoja_007460, glysoja_007467, glysoja_007468, glysoja_007474, glysoja_007478, glysoja_007489, glysoja_007491, glysoja_007492, glysoja_007498, glysoja_007502, glysoja_007503,
glysoja_007511, glysoja_007514, glysoja_007519, glysoja_007528, glysoja_007533, glysoja_007538, glysoja_007539, glysoja_007549, glysoja_007555, glysoja_007572, glysoja_007573, glysoja_007576, glysoja_007580, glysoja_007581, glysoja_007597, glysoja_007604, glysoja_007609, glysoja_007634, glysoja_007637, glysoja_007645, glysoja_007647, glysoja_007650, glysoja_007656, glysoja_007665, glysoja_007675,
glysoja_007682, glysoja_007688, glysoja_007699, glysoja_007703, glysoja_007707, glysoja_007708, glysoja_007713, glysoja_007719, glysoja_007721, glysoja_007727, glysoja_007743, glysoja_007747, glysoja_007748, glysoja_007752, glysoja_007760, glysoja_007761, glysoja_007765, glysoja_007768, glysoja_007771, glysoja_007774, glysoja_007800, glysoja_007809, glysoja_007833, glysoja_007843, glysoja_007844,
glysoja_007845, glysoja_007846, glysoja_007856, glysoja_007873, glysoja_007878, glysoja_007886, glysoja_007895, glysoja_007898, glysoja_007907, glysoja_007912, glysoja_007923, glysoja_007924, glysoja_007925, glysoja_007934, glysoja_007944, glysoja_007945, glysoja_007949, glysoja_007952, glysoja_007972, glysoja_007974, glysoja_007975, glysoja_007977, glysoja_007995, glysoja_008001, glysoja_008005,
glysoja_008009, glysoja_008014, glysoja_008018, glysoja_008025, glysoja_008026, glysoja_008034, glysoja_008036, glysoja_008038, glysoja_008043, glysoja_008045, glysoja_008055, glysoja_008058, glysoja_008070, glysoja_008071, glysoja_008072, glysoja_008094, glysoja_008100, glysoja_008107, glysoja_008114, glysoja_008119, glysoja_008120, glysoja_008122, glysoja_008141, glysoja_008147, glysoja_008149,
glysoja_008153, glysoja_008155, glysoja_008166, glysoja_008172, glysoja_008187, glysoja_008199, glysoja_008201, glysoja_008209, glysoja_008213, glysoja_008214, glysoja_008218, glysoja_008221, glysoja_008224, glysoja_008228, glysoja_008236, glysoja_008242, glysoja_008243, glysoja_008249, glysoja_008265, glysoja_008267, glysoja_008270, glysoja_008272, glysoja_008284, glysoja_008286, glysoja_008287,
glysoja_008289, glysoja_008294, glysoja_008299, glysoja_008306, glysoja_008319, glysoja_008329, glysoja_008330, glysoja_008332, glysoja_008346, glysoja_008383, glysoja_008389, glysoja_008402, glysoja_008410, glysoja_008412, glysoja_008422, glysoja_008431, glysoja_008440, glysoja_008441, glysoja_008446, glysoja_008458, glysoja_008462, glysoja_008465, glysoja_008470, glysoja_008477, glysoja_008480,
glysoja_008483, glysoja_008493, glysoja_008506, glysoja_008507, glysoja_008517, glysoja_008520, glysoja_008537, glysoja_008538, glysoja_008541, glysoja_008545, glysoja_008547, glysoja_008550, glysoja_008551, glysoja_008556, glysoja_008558, glysoja_008559, glysoja_008578, glysoja_008585, glysoja_008587, glysoja_008591, glysoja_008602, glysoja_008610, glysoja_008611, glysoja_008620, glysoja_008623,
glysoja_008626, glysoja_008630, glysoja_008635, glysoja_008645, glysoja_008646, glysoja_008647, glysoja_008650, glysoja_008651, glysoja_008659, glysoja_008666, glysoja_008668, glysoja_008669, glysoja_008671, glysoja_008677, glysoja_008680, glysoja_008687, glysoja_008692, glysoja_008695, glysoja_008696, glysoja_008697, glysoja_008699, glysoja_008711, glysoja_008719, glysoja_008724, glysoja_008758,
glysoja_008759, glysoja_008762, glysoja_008766, glysoja_008768, glysoja_008769, glysoja_008775, glysoja_008786, glysoja_008794, glysoja_008796, glysoja_008797, glysoja_008805, glysoja_008806, glysoja_008809, glysoja_008856, glysoja_008857, glysoja_008863, glysoja_008868, glysoja_008874, glysoja_008887, glysoja_008894, glysoja_008896, glysoja_008904, glysoja_008907, glysoja_008913, glysoja_008919,
glysoja_008926, glysoja_008927, glysoja_008930, glysoja_008937, glysoja_008938, glysoja_008939, glysoja_008940, glysoja_008943, glysoja_008953, glysoja_008955, glysoja_008956, glysoja_008957, glysoja_008960, glysoja_008973, glysoja_008979, glysoja_008984, glysoja_008990, glysoja_008995, glysoja_008996, glysoja_009002, glysoja_009016, glysoja_009017, glysoja_009020, glysoja_009032, glysoja_009036,
glysoja_009049, glysoja_009051, glysoja_009057, glysoja_009072, glysoja_009076, glysoja_009092, glysoja_009100, glysoja_009111, glysoja_009112, glysoja_009116, glysoja_009117, glysoja_009132, glysoja_009140, glysoja_009141, glysoja_009143, glysoja_009152, glysoja_009154, glysoja_009163, glysoja_009165, glysoja_009166, glysoja_009168, glysoja_009178, glysoja_009183, glysoja_009185, glysoja_009191,
glysoja_009193, glysoja_009196, glysoja_009204, glysoja_009208, glysoja_009214, glysoja_009216, glysoja_009221, glysoja_009228, glysoja_009245, glysoja_009247, glysoja_009248, glysoja_009249, glysoja_009260, glysoja_009269, glysoja_009274, glysoja_009278, glysoja_009290, glysoja_009296, glysoja_009303, glysoja_009304, glysoja_009317, glysoja_009325, glysoja_009331, glysoja_009336, glysoja_009340,
glysoja_009345, glysoja_009352, glysoja_009360, glysoja_009361, glysoja_009362, glysoja_009365, glysoja_009366, glysoja_009373, glysoja_009378, glysoja_009380, glysoja_009381, glysoja_009384, glysoja_009400, glysoja_009402, glysoja_009410, glysoja_009412, glysoja_009415, glysoja_009416, glysoja_009431, glysoja_009436, glysoja_009441, glysoja_009446, glysoja_009455, glysoja_009456, glysoja_009458,
glysoja_009465, glysoja_009466, glysoja_009475, glysoja_009491, glysoja_009492, glysoja_009509, glysoja_009513, glysoja_009528, glysoja_009548, glysoja_009550, glysoja_009559, glysoja_009560, glysoja_009563, glysoja_009568, glysoja_009571, glysoja_009574, glysoja_009584, glysoja_009597, glysoja_009598, glysoja_009606, glysoja_009619, glysoja_009626, glysoja_009630, glysoja_009631, glysoja_009636,
glysoja_009641, glysoja_009646, glysoja_009653, glysoja_009685, glysoja_009686, glysoja_009693, glysoja_009694, glysoja_009700, glysoja_009708, glysoja_009709, glysoja_009712, glysoja_009720, glysoja_009725, glysoja_009727, glysoja_009733, glysoja_009734, glysoja_009756, glysoja_009775, glysoja_009790, glysoja_009799, glysoja_009804, glysoja_009812, glysoja_009825, glysoja_009827, glysoja_009830,
glysoja_009833, glysoja_009836, glysoja_009837, glysoja_009843, glysoja_009846, glysoja_009848, glysoja_009851, glysoja_009854, glysoja_009855, glysoja_009861, glysoja_009863, glysoja_009866, glysoja_009867, glysoja_009889, glysoja_009894, glysoja_009898, glysoja_009899, glysoja_009905, glysoja_009918, glysoja_009920, glysoja_009928, glysoja_009938, glysoja_009950, glysoja_009955, glysoja_009960,
glysoja_009964, glysoja_009965, glysoja_009991, glysoja_009996, glysoja_009999, glysoja_010000, glysoja_010004, glysoja_010011, glysoja_010023, glysoja_010031, glysoja_010032, glysoja_010033, glysoja_010035, glysoja_010042, glysoja_010060, glysoja_010076, glysoja_010079, glysoja_010083, glysoja_010087, glysoja_010090, glysoja_010104, glysoja_010111, glysoja_010113, glysoja_010114, glysoja_010120,
glysoja_010125, glysoja_010129, glysoja_010134, glysoja_010139, glysoja_010147, glysoja_010160, glysoja_010166, glysoja_010174, glysoja_010179, glysoja_010180, glysoja_010182, glysoja_010206, glysoja_010208, glysoja_010212, glysoja_010220, glysoja_010221, glysoja_010223, glysoja_010231, glysoja_010238, glysoja_010239, glysoja_010253, glysoja_010282, glysoja_010297, glysoja_010298, glysoja_010302
